A KEGG organism pathway
Organism: Luteimonas sp. JM171 (Prokaryotes > Bacteria > other Gammaproteobacteria > Luteimonas)
Projected from a reference pathway through KEGG orthologs, so not all of it need apply to this organism.
Only part of this genome's gene assignments is listed here.

Reactions:
- Nitric oxide => Nitrous oxide. 2 Nitric oxide + 2 Ferrocytochrome c + 2 H+ <=> Nitrous oxide + 2 Ferricytochrome c + H2O (R00294, EC 1.7.2.5). Catalysed by nitric oxide reductase subunit C: BGP89_03095.
- CO2 => HCO3-. HCO3- + H+ <=> CO2 + H2O (R10092, EC 4.2.1.1). Catalysed by carbonic anhydrase: BGP89_12820.

Name of this pathway: Nitrogen metabolism - Luteimonas sp. JM171
KEGG pathway luj00910
Class: Metabolism > Energy metabolism
